Urea degradation in Falsiruegeria mediterranea M17

Class: Nitrogen metabolism. Proteins placed by automatic annotation (unreviewed entries).

Sub-pathway: CO(2) and NH(3) from urea (urease route)
Step 1 of 1: urease (EC 3.5.1.5). Genes: ureC1 (TRM7615_01589, A0A2R8C6N1), ureA1 (TRM7615_01593, A0A2R8C6N6), ureB (TRM7615_01591, A0A2R8C6Q1)
  urea + 2 H2O + H(+) = hydrogencarbonate + 2 NH4(+) [RHEA:20557]
